# Bacterial chemotaxis - Syntrophotalea acetylenica
KEGG pathway pace02030
Organism: Syntrophotalea acetylenica (Prokaryotes > Bacteria > Thermodesulfobacteriota > Syntrophotalea)
The steps and any description are KEGG's general ones. This genome's genes are matched to them by orthology.
Class: Cellular Processes > Cell motility

Chemotaxis is the process by which cells sense chemical gradients in their environment and then move towards more favorable conditions. In chemotaxis, events at the receptors control autophosphorylation of the CheA histidine kinase, and the phosphohistidine is the substrate for the response regulator CheY, which catalyzes the transfer of the phosphoryl group to a conserved aspartate. The resulting CheY-P can interact with the switch mechanism in the motor. This interaction causes a change in behavior, such as in direction or speed of rotation of flagella.

Interactions and regulation (reference wiring, genes placed by orthology):
* A6070_00375 [cheA]/A6070_09290 [cheA] activates A6070_09250 [cheY]/A6070_09260 [cheY] and A6070_09275 [cheB] by phosphorylation.
* A6070_09275 [cheB] activates and inhibits A6070_00385 [mcp] group (A6070_00385 [mcp], A6070_02375 [mcp], A6070_02895 [mcp], A6070_03495 [mcp], A6070_08670 [mcp], A6070_09900 [mcp], A6070_13730 [mcp], A6070_13795 [mcp]) by demethylation.
* A6070_00385 [mcp] group activates the complex of A6070_00380 [cheW]/A6070_03490 [cheW]/A6070_09285 [cheW] + A6070_00375 [cheA]/A6070_09290 [cheA].
* A6070_09250 [cheY]/A6070_09260 [cheY] acts indirectly on the complex of A6070_09685 [fliM] + A6070_09320 [fliG].
* The complex of A6070_09685 [fliM] + A6070_09320 [fliG] acts indirectly on the complex of A6070_09670 [motA] + A6070_09675 [motB].
* A6070_09270 [cheD] activates A6070_00385 [mcp] group.
* A6070_09280 [cheR] activates and inhibits A6070_00385 [mcp] group by methylation.
* A6070_03080 [cheX]/A6070_09245 [cheX] inhibits A6070_09250 [cheY]/A6070_09260 [cheY] by dephosphorylation.

Genes:
* A6070_00385: chemotaxis protein [K03406]
* A6070_02375: hypothetical protein [K03406]
* A6070_02895: hypothetical protein [K03406]
* A6070_03495: hypothetical protein [K03406]
* A6070_08670: hypothetical protein [K03406]
* A6070_09900: hypothetical protein [K03406]
* A6070_13730: chemotaxis protein [K03406]
* A6070_13795: chemotaxis protein [K03406]
* A6070_00375: hypothetical protein [K03407; EC 2.7.13.3]
* A6070_09290: chemotaxis protein CheA [K03407; EC 2.7.13.3]
* A6070_00380: hypothetical protein [K03408]
* A6070_03490: chemotaxis protein CheW [K03408]
* A6070_09285: chemotaxis protein CheW [K03408]
* A6070_09250: two-component system response regulator [K03413]
* A6070_09260: histidine kinase [K03413]
* A6070_03080: hypothetical protein [K03409]
* A6070_09245: chemotaxis protein CheX [K03409]
* A6070_09275: chemotaxis response regulator protein-glutamate methylesterase [K03412; EC 3.1.1.61, 3.5.1.44]
* A6070_09270: chemotaxis protein CheD [K03411; EC 3.5.1.44]
* A6070_09280: chemotaxis protein CheR [K00575; EC 2.1.1.80]
* A6070_09320: flagellar motor switch protein FliG [K02410]
* A6070_09685: hypothetical protein [K02416]
* A6070_09670: flagellar motor protein MotP [K02556]
* A6070_09675: flagellar motor protein MotB [K02557]
